Organism: Quercus lobata
Source: MapMan bin assignment (PLAZA 5.0)

Genes assigned to this bin (1):
- LOC115987520 (Transducin/WD40 repeat-like superfamily protein)

MapMan bin: Chromatin organisation > post-translational histone modification > histone lysine methylation > COMPASS histone trimethylation complex > component RBL
Identifier: 12.3.3.1.2
Parent bin: Chromatin organisation > post-translational histone modification > histone lysine methylation > COMPASS histone trimethylation complex
